Organism: Xenopus tropicalis

Ligands in cell-cell communication lists:
- cxcl13: listed by ConnectomeDB2025; inferred from the human pair; PMID 9463416, 9486651

Receptor: cxcr5